Pathway: Valine, leucine and isoleucine biosynthesis - Methanosarcina hadiensis
KEGG pathway mhab00290
Organism: Methanosarcina hadiensis (Prokaryotes > Archaea > Methanobacteriota > Methanosarcina)
Projected from a reference pathway through KEGG orthologs, so not all of it need apply to this organism.
Only part of this genome's gene assignments is listed here.
Class: Metabolism > Amino acid metabolism

[Valine/isoleucine biosynthesis, pyruvate => valine / 2-oxobutanoate => isoleucine (module M00019, complete in this genome)]
1) Pyruvate => (S)-2-Acetolactate. (S)-2-Acetolactate + CO2 <=> 2 Pyruvate (R00226, EC 2.2.1.6). Catalysed by acetolactate synthase I/III small subunit: ilvN (RSJ42_12385).
2) (S)-2-Acetolactate <=> 3-Hydroxy-3-methyl-2-oxobutanoic acid (R05071, EC 1.1.1.86). Catalysed by ketol-acid reductoisomerase: ilvC (RSJ42_12380).
3) 3-Hydroxy-3-methyl-2-oxobutanoic acid <=> (R)-2,3-Dihydroxy-3-methylbutanoate. (R)-2,3-Dihydroxy-3-methylbutanoate + NADP+ <=> 3-Hydroxy-3-methyl-2-oxobutanoic acid + NADPH + H+ (R04440, EC 1.1.1.86). Catalysed by ketol-acid reductoisomerase: ilvC.
* Alternative to steps 2-3: (S)-2-Acetolactate => (R)-2,3-Dihydroxy-3-methylbutanoate. (R)-2,3-Dihydroxy-3-methylbutanoate + NADP+ <=> (S)-2-Acetolactate + NADPH + H+ (R04439, EC 1.1.1.86). Catalysed by ketol-acid reductoisomerase: ilvC.
4) (R)-2,3-Dihydroxy-3-methylbutanoate => 3-Methyl-2-oxobutanoic acid. (R)-2,3-Dihydroxy-3-methylbutanoate <=> 3-Methyl-2-oxobutanoic acid + H2O (R04441, EC 4.2.1.9). Catalysed by dihydroxy-acid dehydratase: ilvD (RSJ42_03080).
5) 3-Methyl-2-oxobutanoic acid => L-Valine. Reaction R01214.
6) New starting compound: 2-Oxobutanoate => (S)-2-Aceto-2-hydroxybutanoate. Pyruvate + 2-Oxobutanoate <=> (S)-2-Aceto-2-hydroxybutanoate + CO2 (R08648, EC 2.2.1.6). Catalysed by acetolactate synthase I/III small subunit: ilvN.
7) (S)-2-Aceto-2-hydroxybutanoate <=> (R)-3-Hydroxy-3-methyl-2-oxopentanoate (R05069, EC 1.1.1.86). Catalysed by ketol-acid reductoisomerase: ilvC.
8) (R)-3-Hydroxy-3-methyl-2-oxopentanoate <=> (R)-2,3-Dihydroxy-3-methylpentanoate. (R)-2,3-Dihydroxy-3-methylpentanoate + NADP+ <=> (R)-3-Hydroxy-3-methyl-2-oxopentanoate + NADPH + H+ (R05068, EC 1.1.1.86). Catalysed by ketol-acid reductoisomerase: ilvC.
9) (R)-2,3-Dihydroxy-3-methylpentanoate => (S)-3-Methyl-2-oxopentanoic acid. (R)-2,3-Dihydroxy-3-methylpentanoate <=> (S)-3-Methyl-2-oxopentanoic acid + H2O (R05070, EC 4.2.1.9). Catalysed by dihydroxy-acid dehydratase: ilvD.
10) (S)-3-Methyl-2-oxopentanoic acid => L-Isoleucine. Reaction R02199.

[Further reactions]
* D-erythro-3-Methylmalate => 2-Oxobutanoate. 2-Oxobutanoate + CO2 + NADH + H+ <=> D-erythro-3-Methylmalate + NAD+ (R00994, EC 1.1.1.85). Catalysed by 3-isopropylmalate dehydrogenase: RSJ42_16875.
* (2R,3S)-3-Isopropylmalate <=> (2S)-2-Isopropyl-3-oxosuccinate. (2R,3S)-3-Isopropylmalate + NAD+ <=> (2S)-2-Isopropyl-3-oxosuccinate + NADH + H+ (R04426, EC 1.1.1.85). Catalysed by 3-isopropylmalate dehydrogenase: RSJ42_16875.

[Modules complete in this genome]
* Valine/isoleucine biosynthesis, pyruvate => valine / 2-oxobutanoate => isoleucine (M00019)
* Isoleucine biosynthesis, pyruvate => 2-oxobutanoate (M00535)
* Leucine biosynthesis, 2-oxoisovalerate => 2-oxoisocaproate (M00432)
